Nucleotide excision repair - Dipodomys merriami (Merriam's kangaroo rat)
KEGG pathway dmer03420
Organism: Dipodomys merriami (Merriam's kangaroo rat) (Eukaryotes > Animals > Mammals > Rodents)
Projected from a reference pathway through KEGG orthologs, so not all of it need apply to this organism.
Only part of this genome's gene assignments is listed here.
Class: Genetic Information Processing > Replication and repair

Nucleotide excision repair (NER) is a mechanism to recognize and repair bulky DNA damage caused by compounds, environmental carcinogens, and exposure to UV-light. In humans hereditary defects in the NER pathway are linked to at least three diseases: xeroderma pigmentosum (XP), Cockayne syndrome (CS), and trichothiodystrophy (TTD). The repair of damaged DNA involves at least 30 polypeptides within two different sub-pathways of NER known as transcription-coupled repair (TCR-NER) and global genome repair (GGR-NER). TCR refers to the expedited repair of lesions located in the actively transcribed strand of genes by RNA polymerase II (RNAP II). In GGR-NER the first step of damage recognition involves XPC-hHR23B complex together with XPE complex (in prokaryotes, uvrAB complex). The following steps of GGR-NER and TCR-NER are similar.

Genes
  Cdk7 (138832970): (RefSeq) cyclin-dependent kinase 7 [K02202; EC 2.7.11.22, 2.7.11.23]
  138821746: DNA polymerase epsilon catalytic subunit A isoform X1 [K02324; EC 2.7.7.7]
  138821856: DNA polymerase epsilon catalytic subunit A-like isoform X1 [K02324; EC 2.7.7.7]
  Pole2 (138830818): (RefSeq) DNA polymerase epsilon subunit 2 [K02325; EC 2.7.7.7]
  Pole3 (138820319): (RefSeq) DNA polymerase epsilon subunit 3 [K02326; EC 2.7.7.7]
  138820442: DNA polymerase epsilon subunit 3 [K02326; EC 2.7.7.7]
  138826818: DNA polymerase epsilon subunit 3 [K02326; EC 2.7.7.7]
  Pold1 (138812757): (RefSeq) DNA polymerase delta catalytic subunit [K02327; EC 2.7.7.7]
  Pold2 (138822043): (RefSeq) DNA polymerase delta subunit 2 [K02328]
  Polr2a (138813233): (RefSeq) DNA-directed RNA polymerase II subunit RPB1 [K03006; EC 2.7.7.6]
  Polr2j (138834859): (RefSeq) DNA-directed RNA polymerase II subunit RPB11-a [K03008]
  Polr2b (138821096): (RefSeq) DNA-directed RNA polymerase II subunit RPB2 isoform X1 [K03010; EC 2.7.7.6]
  Polr2c (138806931): (RefSeq) DNA-directed RNA polymerase II subunit RPB3 isoform X1 [K03011]
  Polr2d (138804940): (RefSeq) DNA-directed RNA polymerase II subunit RPB4 [K03012]
  Polr2e (138817762): (RefSeq) DNA-directed RNA polymerases I, II, and III subunit RPABC1 [K03013]
  Polr2f (138811737): (RefSeq) DNA-directed RNA polymerases I, II, and III subunit RPABC2 isoform X1 [K03014]
  138810671: DNA-directed RNA polymerase II subunit RPB7 [K03015]
  138833791: DNA-directed RNA polymerase II subunit RPB7 [K03015]
  Polr2h (138832190): (RefSeq) DNA-directed RNA polymerases I, II, and III subunit RPABC3 [K03016]
  Gtf2h1 (138834067): (RefSeq) general transcription factor IIH subunit 1 [K03141]
  138832979: general transcription factor IIH subunit 2 isoform X1 [K03142]
  Gtf2h3 (138828746): (RefSeq) general transcription factor IIH subunit 3 [K03143]
  Gtf2h4 (138828263): (RefSeq) general transcription factor IIH subunit 4 [K03144]
  Pold3 (138836404): (RefSeq) DNA polymerase delta subunit 3 [K03504]
  Pole4 (138804568): (RefSeq) DNA polymerase epsilon subunit 4 [K03506; EC 2.7.7.7]
  Rbx1 (138811784): (RefSeq) E3 ubiquitin-protein ligase RBX1 isoform X1 [K03868; EC 2.3.2.32]
  138825683: E3 ubiquitin-protein ligase RBX1 [K03868; EC 2.3.2.32]
  138833739: E3 ubiquitin-protein ligase RBX1 [K03868; EC 2.3.2.32]
  Pcna (138816751): (RefSeq) proliferating cell nuclear antigen [K04802]
  Ccnh (138832907): (RefSeq) cyclin-H [K06634]
  Rpa1 (138830768): (RefSeq) replication protein A 70 kDa DNA-binding subunit [K07466]
  Ddb2 (138833922): (RefSeq) DNA damage-binding protein 2 isoform X1 [K10140]
  Ercc8 (138840810): (RefSeq) DNA excision repair protein ERCC-8 isoform X1 [K10570]
  138813963: cullin-4A isoform X1 [K10609]
  138817641: cullin-4A isoform X1 [K10609]
  Cul4b (138840089): (RefSeq) cullin-4B isoform X1 [K10609]
  Ddb1 (138833836): (RefSeq) DNA damage-binding protein 1 [K10610]
  138829002: replication protein A 32 kDa subunit-like [K10739]
  Rpa2 (138838229): (RefSeq) replication protein A 32 kDa subunit isoform X1 [K10739]
  Rpa3 (138809712): (RefSeq) replication protein A 14 kDa subunit [K10740]
  138814331: replication protein A 30 kDa subunit-like [K10741]
  138812843: DNA ligase 1-like isoform X1 [K10747; EC 6.5.1.1, 6.5.1.6, 6.5.1.7]
  138814626: DNA ligase 1-like isoform X1 [K10747; EC 6.5.1.1, 6.5.1.6, 6.5.1.7]
  Rfc1 (138820697): (RefSeq) replication factor C subunit 1 isoform X1 [K10754]
  Rfc4 (138832214): (RefSeq) replication factor C subunit 4 isoform X1 [K10755]
  Rfc2 (138836895): (RefSeq) replication factor C subunit 2 [K10755]
  138807778: replication factor C subunit 5 isoform X1 [K10756]
  Rfc3 (138814107): (RefSeq) replication factor C subunit 3 isoform X1 [K10756]
  138837698: replication factor C subunit 5-like isoform X1 [K10756]
  138822734: DNA repair protein complementing XP-C cells-like isoform X1 [K10838]
  138824844: DNA repair protein complementing XP-C cells-like isoform X1 [K10838]
  138808794: UV excision repair protein RAD23 homolog A isoform X1 [K10839]
  138817772: UV excision repair protein RAD23 homolog A-like isoform X1 [K10839]
  Rad23b (138819670): (RefSeq) UV excision repair protein RAD23 homolog B [K10839]
  Cetn2 (138840001): (RefSeq) centrin-2 [K10840]
  Ercc6 (138825972): (RefSeq) DNA excision repair protein ERCC-6 [K10841]
  Mnat1 (138833887): (RefSeq) CDK-activating kinase assembly factor MAT1 [K10842]
  Ercc3 (138804923): (RefSeq) general transcription and DNA repair factor IIH helicase/translocase subunit XPB [K10843; EC 5.6.2.4]
  138812914: general transcription and DNA repair factor IIH helicase subunit XPD [K10844; EC 5.6.2.3]
  138813969: general transcription and DNA repair factor IIH helicase subunit XPD [K10844; EC 5.6.2.3]
  Gtf2h5 (138819534): (RefSeq) general transcription factor IIH subunit 5 [K10845]
  Ercc5 (138813982): (RefSeq) DNA excision repair protein ERCC-5 [K10846]
  Xpa (138819088): (RefSeq) DNA repair protein complementing XP-A cells [K10847]
  Ercc4 (138814519): (RefSeq) DNA repair endonuclease XPF [K10848; EC 3.1.-.-]
  138825617: DNA repair endonuclease XPF-like [K10848; EC 3.1.-.-]
  138812912: DNA excision repair protein ERCC-1 [K10849]
  138814008: DNA excision repair protein ERCC-1 [K10849]
  Polr2m (138808965): DNA-directed RNA polymerase II subunit GRINL1A [K21987]
  Uvssa (138826498): (RefSeq) UV-stimulated scaffold protein A [K23720]
